Organism: Natribaculum luteum IBRC-M 10912, genome GCF_023008545.1 (Euryarchaeota); 5 of 9 orthologous groups of one pathway present.

- UbiA, 4-hydroxybenzoate polyprenyltransferase (COG0382; EC 2.5.1.39): MU558_RS02575 (WP_246971704.1, 290 aa), MU558_RS18790 (WP_246970731.1, 285 aa)
- UbiD, 3-polyprenyl-4-hydroxybenzoate decarboxylase catalytic subunit (COG0043; EC 4.1.1.98): MU558_RS17995 (WP_246970369.1, 466 aa), MU558_RS18000 (WP_246975047.1, 499 aa)
- UbiH, 2-polyprenyl-6-methoxyphenol hydroxylase (COG0654; EC 1.14.13.240): MU558_RS19440 (WP_265781603.1, 411 aa), MU558_RS22300 (WP_246975658.1, 378 aa)
- AarF, Probable protein kinase of UbiI (COG0661): MU558_RS02800 (WP_246971770.1, 522 aa), MU558_RS03200 (WP_246974791.1, 533 aa)
- UbiG, 2-polyprenyl-6-hydroxyphenol methylase (COG2227; EC 2.1.1.222): MU558_RS01875 (WP_246971470.1, 366 aa)
Not found in this genome: UbiC (COG3161), UbiX (COG0163), COQ7 (COG2941), COQ4 (COG5031)

Pathway or system: Ubiquinone biosynthesis.
